Organism: Candidatus Rhodobacter oscarellae. Proteins placed by automatic annotation (unreviewed entries).

Member: acyl phosphate:glycerol-3-phosphate acyltransferase (EC 2.3.1.275). Genes: plsY (AIOL_003156, A0A0J9E606)
  an acyl phosphate + sn-glycerol 3-phosphate = a 1-acyl-sn-glycero-3-phosphate + phosphate [RHEA:34075]
Member: phosphate acyltransferase (EC 2.3.1.274). Genes: plsX (AIOL_001792, A0A0J9E278)
  a fatty acyl-[ACP] + phosphate = an acyl phosphate + holo-[ACP] [RHEA:42292]

Pathway: phospholipid metabolism (lipid metabolism) in Candidatus Rhodobacter oscarellae.
